Organism: Aurantimonas manganoxydans SI85-9A1. Proteins placed by automatic annotation (unreviewed entries).

Member: anhydro-N-acetylmuramic acid kinase (EC 2.7.1.170). Genes: anmK (SI859A1_01827, Q1YNL1)
  1,6-anhydro-N-acetyl-beta-muramate + ATP + H2O = N-acetyl-D-muramate 6-phosphate + ADP + H(+) [RHEA:24952]

Pathway: 1,6-anhydro-N-acetylmuramate degradation (amino-sugar metabolism) in Aurantimonas manganoxydans SI85-9A1.
